Sec pathway in Bacteroides thetaiotaomicron VPI-5482

Genome GCF_000011065.1 (Bacteroidota); 7 of 9 orthologous groups present.

- SecA, Preprotein translocase subunit SecA (COG0653): BT_RS22015 (WP_008764528.1, 1106 aa)
- SecE, Preprotein translocase subunit SecE (COG0690): BT_RS13850 (WP_004296363.1, 63 aa)
- SecG, Protein translocase subunit SecG (COG1314): BT_RS22090 (WP_011109227.1, 131 aa)
- SecY, Preprotein translocase subunit SecY (COG0201): BT_RS13685 (WP_008762047.1, 447 aa)
- Srp, Signal recognition particle GTPase Srp/Ffh (COG0541): BT_RS08115 (WP_008767918.1, 440 aa)
- FtsY, Signal recognition particle GTPase FtsY (COG0552): BT_RS04595 (WP_011107516.1, 319 aa)
- YidC, Membrane protein insertase Oxa1/YidC/SpoIIIJ (COG0706): BT_RS02890 (WP_008763174.1, 618 aa)
Not found in this genome: SecB (COG1952), Oxa1 (COG1422)
